Organism: Sequoiadendron giganteum
Source: MapMan bin assignment (PLAZA 5.0)

Genes assigned to this bin (6):
SEGI_08539, SEGI_14262, SEGI_17140, SEGI_22853, SEGI_34573, SEGI_40904

MapMan bin: Amino acid metabolism > biosynthesis > shikimate family > shikimate pathway > 3-dehydroquinate synthase
Identifier: 4.1.5.1.2
Parent bin: Amino acid metabolism > biosynthesis > shikimate family > shikimate pathway
